Organism: Arabidopsis thaliana
Source: MapMan bin assignment (PLAZA 5.0)

Genes assigned to this bin (1):
- ABCG11 (white-brown complex-like protein)

MapMan bin: Cell wall organisation > cutin and suberin > export > suberin/cutin lipid exporter (DSO)
Identifier: 21.9.4.1
Parent bin: Cell wall organisation > cutin and suberin > export
